A KEGG organism pathway
Organism: Francisella frigiditurris (Prokaryotes > Bacteria > other Gammaproteobacteria > Francisella)
Derived from the reference map by orthology, which does not show that the pathway is active here.

Reactions:
* L-Glutamate => L-Glutamyl 5-phosphate. ATP + L-Glutamate <=> ADP + L-Glutamyl 5-phosphate (R00239, EC 2.7.2.11). Catalysed by glutamate 5-kinase: proB (KX01_1687).
* L-Glutamyl 5-phosphate => L-Glutamate 5-semialdehyde. L-Glutamate 5-semialdehyde + Orthophosphate + NADP+ <=> L-Glutamyl 5-phosphate + NADPH + H+ (R03313, EC 1.2.1.41). Catalysed by glutamate-5-semialdehyde dehydrogenase: proA (KX01_1686).

Name of this pathway: Carbapenem biosynthesis - Francisella frigiditurris
KEGG pathway frc00332
Class: Metabolism > Biosynthesis of other secondary metabolites
